Organism: Oryza brachyantha
Source: MapMan bin assignment (PLAZA 5.0)

Genes assigned to this bin (48):
LOC102699267 LOC102699358 LOC102704063 LOC102704332 LOC102705492 LOC102705760 LOC102706047 LOC102706147 LOC102706339 LOC102708723 LOC102709205 LOC102710012 LOC102711565 LOC102712083 LOC102712426 LOC102712853 LOC102713935 LOC102714987 LOC102715449 LOC102716432 LOC102717335 LOC102719122 LOC102719152 LOC102721835 LOC102722657
OB0055G10010 OB0082G10070 OB0082G10080 OB0097G10060 OB0167G10030 OB01G27290 OB01G27300 OB01G38340 OB03G48780 OB06G28370 OB07G17590 OB07G22360 OB08G21270 OB08G29130 OB08G29140 OB09G10610 OB09G14030 OB09G20200 OB10G18860 OB12G10060 OB12G16540 OB12G16570 OB12G21210

MapMan bin: Solute transport > primary active transport > ABC superfamily > ABC2 family > subfamily ABCG transporter
Identifier: 24.1.3.2.2
Parent bin: Solute transport > primary active transport > ABC superfamily > ABC2 family
